Pathway: Propanoate metabolism - Aeromonas simiae
KEGG pathway asim00640
Organism: Aeromonas simiae (Prokaryotes > Bacteria > other Gammaproteobacteria > Aeromonas)
Derived from the reference map by orthology, which does not show that the pathway is active here.
Class: Metabolism > Carbohydrate metabolism

Reactions
* Propenoyl-CoA <=> 3-Hydroxypropionyl-CoA. 3-Hydroxypropionyl-CoA <=> Propenoyl-CoA + H2O (R03045, EC 4.2.1.17). Catalysed by 3-hydroxyacyl-CoA dehydrogenase / enoyl-CoA hydratase / 3-hydroxybutyryl-CoA epimerase: fadJ (FE240_07250); 3-hydroxyacyl-CoA dehydrogenase / enoyl-CoA hydratase / 3-hydroxybutyryl-CoA epimerase / enoyl-CoA isomerase: fadB (FE240_18435).
* 3-Oxopropanoate => Acetyl-CoA. 3-Oxopropanoate + CoA + NAD+ <=> Acetyl-CoA + CO2 + NADH + H+ (R00705, EC 1.2.1.18, 1.2.1.27). Catalysed by malonate-semialdehyde dehydrogenase (acetylating) / methylmalonate-semialdehyde dehydrogenase: FE240_06850.
* 3-Oxopropanoate => Acetyl-CoA. 3-Oxopropanoate + CoA + NADP+ <=> Acetyl-CoA + CO2 + NADPH + H+ (R00706, EC 1.2.1.18). Catalysed by malonate-semialdehyde dehydrogenase (acetylating) / methylmalonate-semialdehyde dehydrogenase: FE240_06850.
* Oxaloacetate + Propanoyl-CoA <=> 2-Methylcitrate. 2-Methylcitrate + CoA <=> Propanoyl-CoA + Oxaloacetate + H2O (R00931, EC 2.3.3.5). Catalysed by 2-methylcitrate synthase: prpC (FE240_08235).
* 2-Methylcitrate => (Z)-But-2-ene-1,2,3-tricarboxylate. 2-Methylcitrate <=> (Z)-But-2-ene-1,2,3-tricarboxylate + H2O (R04424, EC 4.2.1.79). Catalysed by 2-methylcitrate dehydratase: FE240_08240.
* (Z)-But-2-ene-1,2,3-tricarboxylate <=> (2S,3R)-3-Hydroxybutane-1,2,3-tricarboxylate. (2S,3R)-3-Hydroxybutane-1,2,3-tricarboxylate <=> (Z)-But-2-ene-1,2,3-tricarboxylate + H2O (R04425, EC 4.2.1.99). Catalysed by aconitate hydratase 2 / 2-methylisocitrate dehydratase: acnB (FE240_14090).
* (2S,3R)-3-Hydroxybutane-1,2,3-tricarboxylate <=> Succinate. (2S,3R)-3-Hydroxybutane-1,2,3-tricarboxylate <=> Pyruvate + Succinate (R00409, EC 4.1.3.30). Catalysed by isocitrate/methylisocitrate lyase: aceA (FE240_10165); methylisocitrate lyase: prpB (FE240_08230).
* Propanoyl-CoA <=> Propionyladenylate. Propionyladenylate + CoA <=> AMP + Propanoyl-CoA (R00926, EC 6.2.1.1). Catalysed by acetyl-CoA synthetase: acs (FE240_04140).
* Propionyladenylate <=> Propanoate. ATP + Propanoate <=> Diphosphate + Propionyladenylate (R01354, EC 6.2.1.1). Catalysed by acetyl-CoA synthetase: acs.
* Propanoyl phosphate <=> Propanoyl-CoA. Propanoyl-CoA + Orthophosphate <=> Propanoyl phosphate + CoA (R00921, EC 2.3.1.8). Catalysed by phosphate acetyltransferase: FE240_02790.
* 2-Oxobutanoate <=> Propanoyl-CoA. 2-Oxobutanoate + CoA <=> Propanoyl-CoA + Formate (R06987, EC 2.3.1.54). Catalysed by formate C-acetyltransferase: pflB (FE240_06410).
* Thiamin diphosphate + 2-Oxobutanoate => 2-(alpha-Hydroxypropyl)thiamine diphosphate. 2-Oxobutanoate + Thiamin diphosphate <=> 2-(alpha-Hydroxypropyl)thiamine diphosphate + CO2 (R10996, EC 1.2.4.4). Catalysed by 2-oxoisovalerate dehydrogenase E1 component subunit alpha: pdhA (FE240_11180); 2-oxoisovalerate dehydrogenase E1 component subunit beta: FE240_11175.
* 2-(alpha-Hydroxypropyl)thiamine diphosphate + Enzyme N6-(lipoyl)lysine <=> Enzyme N6-(S-propyldihydrolipoyl)lysine + Thiamin diphosphate (R10997, EC 1.2.4.4). Catalysed by 2-oxoisovalerate dehydrogenase E1 component subunit alpha: pdhA; 2-oxoisovalerate dehydrogenase E1 component subunit beta: FE240_11175.
* Enzyme N6-(S-propyldihydrolipoyl)lysine => Enzyme N6-(dihydrolipoyl)lysine + Propanoyl-CoA. Propanoyl-CoA + Enzyme N6-(dihydrolipoyl)lysine <=> CoA + Enzyme N6-(S-propyldihydrolipoyl)lysine (R10998, EC 2.3.1.168). Catalysed by 2-oxoisovalerate dehydrogenase E2 component (dihydrolipoyl transacylase): FE240_11170.
* Enzyme N6-(dihydrolipoyl)lysine => Enzyme N6-(lipoyl)lysine. Enzyme N6-(dihydrolipoyl)lysine + NAD+ <=> Enzyme N6-(lipoyl)lysine + NADH + H+ (R07618, EC 1.8.1.4). Catalysed by dihydrolipoyl dehydrogenase: lpdA (FE240_14110).
* Propanoate <=> Propanoyl phosphate. ATP + Propanoate <=> ADP + Propanoyl phosphate (R01353, EC 2.7.2.1). Catalysed by acetate kinase: FE240_02795, FE240_03035.
* Propenoyl-CoA => Propanoyl-CoA. Propanoyl-CoA + NADP+ <=> Propenoyl-CoA + NADPH + H+ (R00919, EC 1.3.1.-). Catalysed by acrylyl-CoA reductase (NADPH): FE240_07055.
* 3-Oxopropanoate <=> beta-Alanine. L-Alanine + 3-Oxopropanoate <=> Pyruvate + beta-Alanine (R00907, EC 2.6.1.18). Catalysed by beta-alanine--pyruvate transaminase: FE240_16535.
* beta-Alanine <=> 3-Oxopropanoate. beta-Alanine + 2-Oxoglutarate <=> 3-Oxopropanoate + L-Glutamate (R00908, EC 2.6.1.19). Catalysed by 4-aminobutyrate aminotransferase / (S)-3-amino-2-methylpropionate transaminase / 5-aminovalerate transaminase: gabT (FE240_03980).
* Acetyl-CoA => Malonyl-CoA. ATP + Acetyl-CoA + HCO3- <=> ADP + Orthophosphate + Malonyl-CoA (R00742, EC 6.4.1.2). Catalysed by acetyl-CoA carboxylase, biotin carboxylase subunit: accC (FE240_04740); acetyl-CoA carboxylase carboxyl transferase subunit alpha: accA (FE240_11645); acetyl-CoA carboxylase carboxyl transferase subunit beta: FE240_07770; acetyl-CoA carboxylase biotin carboxyl carrier protein: FE240_04745.
* (S)-Methylmalonate semialdehyde => Propanoyl-CoA. (S)-Methylmalonate semialdehyde + CoA + NAD+ <=> Propanoyl-CoA + CO2 + NADH + H+ (R00935, EC 1.2.1.27). Catalysed by malonate-semialdehyde dehydrogenase (acetylating) / methylmalonate-semialdehyde dehydrogenase: FE240_06850.
* Succinate <=> Succinyl-CoA. ATP + Succinate + CoA <=> ADP + Orthophosphate + Succinyl-CoA (R00405, EC 6.2.1.5). Catalysed by succinyl-CoA synthetase alpha subunit: sucD (FE240_07100); succinyl-CoA synthetase beta subunit: sucC (FE240_07095).
* Glycerone phosphate => Methylglyoxal. Glycerone phosphate <=> Methylglyoxal + Orthophosphate (R01016, EC 4.2.3.3). Catalysed by methylglyoxal synthase: FE240_03145.
* Methylglyoxal => Hydroxyacetone. Methylglyoxal + NADPH + H+ <=> Hydroxyacetone + NADP+ (R02528, EC 1.1.1.-). Catalysed by NADP-dependent alcohol dehydrogenase: FE240_00565, FE240_15330.

Compounds on the reference map, across all species
Acetyl-CoA; Oxaloacetate; Succinate; Thiamin diphosphate; Malonyl-CoA; Succinyl-CoA; beta-Alanine; Propanoyl-CoA; 2-Oxobutanoate; Glycerone phosphate; Propanoate; (S)-Lactate; 3-Oxopropanoate; (S)-Lactaldehyde; Propanal; Acrylic acid; Methylglyoxal; Propane-1,2-diol; (S)-Methylmalonyl-CoA; Propynoate; Lactoyl-CoA; Propenoyl-CoA; 3-Hydroxypropanoate; (R)-Methylmalonyl-CoA; Methylmalonate; 2-Methylcitrate; beta-Alanyl-CoA; Propanoyl phosphate; (Z)-But-2-ene-1,2,3-tricarboxylate; (2S,3R)-3-Hydroxybutane-1,2,3-tricarboxylate; Hydroxyacetone; 3-Hydroxypropionyl-CoA; Propane-1-ol; Propionyladenylate; 2-Hydroxybutanoic acid; 3-Oxopropionyl-CoA; (S)-Methylmalonate semialdehyde; Enzyme N6-(lipoyl)lysine; Enzyme N6-(dihydrolipoyl)lysine; 2-(alpha-Hydroxypropyl)thiamine diphosphate; Enzyme N6-(S-propyldihydrolipoyl)lysine; 2-Methyl-trans-aconitate

Modules complete in this genome
* Methylcitrate cycle (M00982)

Related pathways
* Glycolysis / Gluconeogenesis; Citrate cycle (TCA cycle); Glycine, serine and threonine metabolism; Cysteine and methionine metabolism; Valine, leucine and isoleucine degradation; beta-Alanine metabolism; Pyruvate metabolism; C5-Branched dibasic acid metabolism; Pantothenate and CoA biosynthesis
